Cellular respiration > oxidative phosphorylation > alternative NAD(P)H dehydrogenase activities > mitochondrial uncoupling protein (PUMP)
Populus trichocarpa, MapMan bin assignment (PLAZA 5.0)

Identifier: 2.4.2.3
Parent bin: Cellular respiration > oxidative phosphorylation > alternative NAD(P)H dehydrogenase activities

Genes assigned to this bin (3):
- LOC7468013 (mitochondrial uncoupling protein 2)
- LOC7487292 (mitochondrial uncoupling protein 1)
- LOC7487446 (mitochondrial uncoupling protein 1)
